Aromatic Acid Breakdown in Rhizobium tropici CIAT 899
Subsystem of EMBL GEMs Rhizobium tropici CIAT 899, a genome-scale metabolic model of Rhizobium tropici CIAT 899. It holds 3 reactions and 5 genes.
The model file names no subsystems; reactions are grouped by the subsystem or pathway that their identifiers have in BiGG, VMH, KEGG or MetaCyc, so a group may be only a fragment of its pathway.

reaction | equation | compartment | EC | gene rule | PMID
3HOXPACt2pp: HPA permease | H+ [periplasm] + 3 Hydroxyphenylacetic acid [periplasm] => H+ [cytosol] + 3 Hydroxyphenylacetic acid [cytosol] | several | - | WP_015340412.1 or WP_015342749.1 | -
3HPAOX: HPA monooxygenase | H+ + Nicotinamide adenine dinucleotide - reduced + O2 + 3 Hydroxyphenylacetic acid => H2O + Nicotinamide adenine dinucleotide + 3-4-Dihydroxyphenylacetate | cytosol | 1.14.14.9 | WP_015342991.1 and WP_015342993.1 | -
PACt1: Phenylacetic acid transport via outer membrane porin | Phenylacetic acid [extracellular space] <=> Phenylacetic acid [periplasm] | several | - | WP_015339281.1 | -

Genes: WP_015340412.1, WP_015342749.1, WP_015342991.1, WP_015342993.1, WP_015339281.1